Pentose phosphate pathway in Orlajensenia leifsoniae

Class: Carbohydrate degradation. Proteins placed by automatic annotation (unreviewed entries).

Sub-pathway: D-glyceraldehyde 3-phosphate and beta-D-fructose 6-phosphate from D-ribose 5-phosphate and D-xylulose 5-phosphate (non-oxidative stage)
Step 2 of 3: transaldolase (EC 2.2.1.2). Genes: tal (E4M00_05865, A0A4Y9R301)
  D-sedoheptulose 7-phosphate + D-glyceraldehyde 3-phosphate = D-erythrose 4-phosphate + beta-D-fructose 6-phosphate [RHEA:17053]

Sub-pathway: D-ribulose 5-phosphate from D-glucose 6-phosphate (oxidative stage)
Step 1 of 3: glucose-6-phosphate dehydrogenase (NADP(+)) (EC 1.1.1.49); glucose-6-phosphate dehydrogenase [NAD(P)(+)] (EC 1.1.1.363). Genes: zwf (E4M00_05855, A0A4Y9R381)
  D-glucose 6-phosphate + NADP(+) = 6-phospho-D-glucono-1,5-lactone + NADPH + H(+) [RHEA:15841]
Step 2 of 3: 6-phosphogluconolactonase (EC 3.1.1.31). Genes: pgl (E4M00_05845, A0A4Y9R428)
  6-phospho-D-glucono-1,5-lactone + H2O = 6-phospho-D-gluconate + H(+) [RHEA:12556]
Step 3 of 3: phosphogluconate dehydrogenase (NADP(+)-dependent, decarboxylating) (EC 1.1.1.44). Genes: gndA (E4M00_00010, A0A4Y9R7D7)
  6-phospho-D-gluconate + NADP(+) = D-ribulose 5-phosphate + CO2 + NADPH [RHEA:10116]
